Organism: Microvirgula aerodenitrificans. Proteins placed by automatic annotation (unreviewed entries).

Sub-pathway: 4-methyl-5-(2-phosphoethyl)-thiazole from 5-(2-hydroxyethyl)-4-methylthiazole
Step 1 of 1: hydroxyethylthiazole kinase (EC 2.7.1.50). Genes: thiM (DAI18_03555, A0A2S0P7F4)
  5-(2-hydroxyethyl)-4-methylthiazole + ATP = 4-methyl-5-(2-phosphooxyethyl)-thiazole + ADP + H(+) [RHEA:24212]

Sub-pathway: thiamine phosphate from 4-amino-2-methyl-5-diphosphomethylpyrimidine and 4-methyl-5-(2-phosphoethyl)-thiazole
Step 1 of 1: thiamine phosphate synthase (EC 2.5.1.3). Genes: thiE (DAI18_03550, A0A2S0P786)
  4-methyl-5-(2-phosphooxyethyl)-thiazole + 4-amino-2-methyl-5-(diphosphooxymethyl)pyrimidine + H(+) = thiamine phosphate + diphosphate [RHEA:22328]
  2-(2-carboxy-4-methylthiazol-5-yl)ethyl phosphate + 4-amino-2-methyl-5-(diphosphooxymethyl)pyrimidine + 2 H(+) = thiamine phosphate + CO2 + diphosphate [RHEA:47848]
  2-[(2R,5Z)-2-carboxy-4-methylthiazol-5(2H)-ylidene]ethyl phosphate + 4-amino-2-methyl-5-(diphosphooxymethyl)pyrimidine + 2 H(+) = thiamine phosphate + CO2 + diphosphate [RHEA:47844]

Sub-pathway: thiamine diphosphate from thiamine phosphate
Step 1 of 1: thiamine-phosphate kinase (EC 2.7.4.16). Genes: thiL (DAI18_01035, A0A2U3TH95)
  thiamine phosphate + ATP = thiamine diphosphate + ADP [RHEA:15913]

Not placed at a step:
Member: phosphomethylpyrimidine synthase (EC 4.1.99.17). Genes: thiC (DAI18_03540, A0A2S0P724)
  5-amino-1-(5-phospho-beta-D-ribosyl)imidazole + S-adenosyl-L-methionine = 4-amino-2-methyl-5-(phosphooxymethyl)pyrimidine + CO + 5'-deoxyadenosine + formate + L-methionine + 3 H(+) [RHEA:24840]
Member: thiazole synthase (EC 2.8.1.10). Genes: thiG (DAI18_04365, A0A2S0P7H3)
  [ThiS sulfur-carrier protein]-C-terminal-Gly-aminoethanethioate + 2-iminoacetate + 1-deoxy-D-xylulose 5-phosphate = [ThiS sulfur-carrier protein]-C-terminal Gly-Gly + 2-[(2R,5Z)-2-carboxy-4-methylthiazol-5(2H)-ylidene]ethyl phosphate + 2 H2O + H(+) [RHEA:26297]
Other members. Genes: thiD (DAI18_03545, A0A2S0P7A0), DAI18_06500 (A0A2S0P8P0)

Pathway: thiamine diphosphate biosynthesis (cofactor biosynthesis) in Microvirgula aerodenitrificans.
